3-deoxy-D-manno-octulosonate biosynthesis in Chroococcidiopsis thermalis PCC 7203

Class: Carbohydrate biosynthesis. Proteins placed by automatic annotation (unreviewed entries).

Sub-pathway: 3-deoxy-D-manno-octulosonate from D-ribulose 5-phosphate
Step 2 of 3: 3-deoxy-8-phosphooctulonate synthase (EC 2.5.1.55). Genes: kdsA (Chro_0718, K9TWB5), kdsA (Chro_2480, K9U004)
  D-arabinose 5-phosphate + phosphoenolpyruvate + H2O = 3-deoxy-alpha-D-manno-2-octulosonate-8-phosphate + phosphate [RHEA:14053]
